Pathway: Carbon fixation pathways in prokaryotes - Bacteroides pectinophilus
KEGG pathway bpen00720
Organism: Bacteroides pectinophilus (Prokaryotes > Bacteria > Clostridia > unclassified Eubacteriales)
The steps and any description are KEGG's general ones. This genome's genes are matched to them by orthology.
Class: Metabolism > Energy metabolism

[Phosphate acetyltransferase-acetate kinase pathway, acetyl-CoA => acetate (module M00579, complete in this genome)]
1) Acetyl-CoA <=> Acetyl phosphate. Acetyl-CoA + Orthophosphate <=> CoA + Acetyl phosphate (R00230, EC 2.3.1.8). Catalysed by phosphate acetyltransferase: pta (NQ488_07485).
2) Acetyl phosphate <=> Acetate. ATP + Acetate <=> ADP + Acetyl phosphate (R00315, EC 2.7.2.1). Catalysed by acetate kinase: NQ488_07480.

[Further reactions]
  Acetyl-CoA => Malonyl-CoA. ATP + Acetyl-CoA + HCO3- <=> ADP + Orthophosphate + Malonyl-CoA (R00742, EC 6.4.1.2). Catalysed by acetyl-CoA carboxylase, biotin carboxylase subunit: NQ488_06485; acetyl-CoA carboxylase biotin carboxyl carrier protein: accB (NQ488_06475).
  Fumarate <=> (S)-Malate. (S)-Malate <=> Fumarate + H2O (R01082, EC 4.2.1.2). Catalysed by fumarate hydratase subunit alpha: NQ488_00035; fumarate hydratase subunit beta: NQ488_00040.
  Acetyl-CoA => Pyruvate. 2 Reduced ferredoxin + Acetyl-CoA + CO2 + 2 H+ <=> 2 Oxidized ferredoxin + Pyruvate + CoA (R01196, EC 1.2.7.1). Catalysed by pyruvate-ferredoxin/flavodoxin oxidoreductase: nifJ (NQ488_08610).
  Acetyl-CoA => Pyruvate. Pyruvate + CoA + Oxidized flavodoxin <=> Acetyl-CoA + CO2 + Reduced flavodoxin (R10866, EC 1.2.8.1). Catalysed by pyruvate-ferredoxin/flavodoxin oxidoreductase: nifJ.
  2-Oxoglutarate => Isocitrate. Isocitrate + NADP+ <=> 2-Oxoglutarate + CO2 + NADPH + H+ (R00267, EC 1.1.1.42). Catalysed by isocitrate dehydrogenase: NQ488_05415.
  Formate + Tetrahydrofolate => 10-Formyltetrahydrofolate. Tetrahydrofolate + Formate + ATP <=> ADP + Orthophosphate + 10-Formyltetrahydrofolate (R00943, EC 6.3.4.3). Catalysed by formate--tetrahydrofolate ligase: NQ488_06635.
  10-Formyltetrahydrofolate => 5,10-Methenyltetrahydrofolate. 5,10-Methenyltetrahydrofolate + H2O <=> 10-Formyltetrahydrofolate + H+ (R01655, EC 3.5.4.9). Catalysed by methylenetetrahydrofolate dehydrogenase (NADP+) / methenyltetrahydrofolate cyclohydrolase: NQ488_06560; methenyltetrahydrofolate cyclohydrolase: NQ488_06555.
  5,10-Methenyltetrahydrofolate => 5,10-Methylenetetrahydrofolate. 5,10-Methylenetetrahydrofolate + NADP+ <=> 5,10-Methenyltetrahydrofolate + NADPH (R01220, EC 1.5.1.5). Catalysed by methylenetetrahydrofolate dehydrogenase (NADP+) / methenyltetrahydrofolate cyclohydrolase: NQ488_06560.
  5,10-Methylenetetrahydrofolate => 5-Methyltetrahydrofolate. 5-Methyltetrahydrofolate + NAD+ <=> 5,10-Methylenetetrahydrofolate + NADH + H+ (R07168, EC 1.5.1.54). Catalysed by methylenetetrahydrofolate reductase (NADH): metF (NQ488_02165).

[Modules complete in this genome]
  Phosphate acetyltransferase-acetate kinase pathway, acetyl-CoA => acetate (M00579)
